One subsystem of EMBL GEMs Anaerobacillus alkalilacustris DSM 18345, a genome-scale metabolic model of Anaerobacillus alkalilacustris DSM 18345: 14 reactions and 16 genes.
The model file names no subsystems; reactions are grouped by the subsystem or pathway that their identifiers have in BiGG, VMH, KEGG or MetaCyc, so a group may be only a fragment of its pathway.

reaction | equation | compartment | EC | gene rule | PMID
Aspartate kinase | L-Aspartate + ATP ⇌ 4-Phospho-L-aspartate + ADP | cytosol | 2.7.2.4 | WP_071309364.1 or WP_071309711.1 or WP_071310032.1 | -
Aspartate-semialdehyde dehydrogenase | L-Aspartate 4-semialdehyde + NADP+ + Phosphate ⇌ 4-Phospho-L-aspartate + H+ + NADPH | cytosol | 1.2.1.11 | WP_071309936.1 | -
L-allo-threonine dehydrogenase | L-Allo-threonine + NADP+ ⇌ L-2-Amino-3-oxobutanoate + H+ + NADPH | cytosol | 1.1.1.381 | WP_071310027.1 | -
Homoserine dehydrogenase (NADPH) | L-Homoserine + NADP+ ⇌ L-Aspartate 4-semialdehyde + H+ + NADPH | cytosol | 1.1.1.3 | WP_071309498.1 or WP_084034555.1 | -
Dihydrodipicolinate synthase | L-Aspartate 4-semialdehyde + Pyruvate → 2,3-Dihydrodipicolinate + H+ + 2 H2O | cytosol | - | WP_071308232.1 or WP_071309710.1 | -
Dihydrodipicolinate reductase (NADPH) | 2,3-Dihydrodipicolinate + H+ + NADPH → NADP+ + 2,3,4,5-Tetrahydrodipicolinate | cytosol | 1.3.1.26 | WP_071308956.1 | -
Tetrahydrodipicolinate succinylase | H2O + Succinyl-CoA + 2,3,4,5-Tetrahydrodipicolinate → CoA + N-Succinyl-2-L-amino-6-oxoheptanedioate | cytosol | 2.3.1.117 | WP_071311195.1 | -
Succinyldiaminopimelate transaminase | 2-Oxoglutarate + N-Succinyl-LL-2,6-diaminoheptanedioate ⇌ L-Glutamate + N-Succinyl-2-L-amino-6-oxoheptanedioate | cytosol | 2.6.1.17 | WP_071307993.1 | -
Homoserine kinase | ATP + L-Homoserine → ADP + H+ + O-Phospho-L-homoserine | cytosol | 2.7.1.39 | - | -
Threonine synthase | H2O + O-Phospho-L-homoserine → Phosphate + L-Threonine | cytosol | 4.2.3.1 | WP_071309177.1 | -
Succinyl-diaminopimelate desuccinylase | H2O + N-Succinyl-LL-2,6-diaminoheptanedioate → LL-2,6-Diaminoheptanedioate + Succinate | cytosol | 3.5.1.18 | WP_071310781.1 | -
Diaminopimelate epimerase | LL-2,6-Diaminoheptanedioate ⇌ Meso-2,6-Diaminoheptanedioate | cytosol | 5.1.1.7 | - | -
Diaminopimelate decarboxylase | Meso-2,6-Diaminoheptanedioate + H+ → CO2 + L-Lysine | cytosol | 4.1.1.20 | WP_071310897.1 | -
Lysine decarboxylase | H+ + L-Lysine → 1,5-Diaminopentane + CO2 | cytosol | 4.1.1.18 | WP_071308296.1 | -

Genes: WP_071309936.1, WP_071309364.1, WP_071309711.1, WP_071310032.1, WP_071310027.1, WP_071310897.1, WP_071308956.1, WP_071308232.1, WP_071309710.1, WP_071309498.1, WP_084034555.1, WP_071308296.1, WP_071310781.1, WP_071307993.1, WP_071311195.1, WP_071309177.1

Subsystem: Threonine and Lysine Metabolism